# Protein biosynthesis > ribosome biogenesis > large ribosomal subunit (LSU) > LSU processome > pre-60S ribosomal subunit nuclear assembly > assembly factor (NSA1)

Organism: Micromonas commoda
Source: MapMan bin assignment (PLAZA 5.0)

Genes assigned to this bin (1):
- MCO03G018

Identifier: 17.1.2.2.1.3
Parent bin: Protein biosynthesis > ribosome biogenesis > large ribosomal subunit (LSU) > LSU processome > pre-60S ribosomal subunit nuclear assembly
